S-adenosyl-L-methionine biosynthesis in Streptosporangium canum

Class: Amino-acid biosynthesis. Proteins placed by automatic annotation (unreviewed entries).

Sub-pathway: S-adenosyl-L-methionine from L-methionine
Step 1 of 1: methionine adenosyltransferase (EC 2.5.1.6). Genes: metK (SAMN05216275_107274, A0A1I3Q117)
  L-methionine + ATP + H2O = S-adenosyl-L-methionine + phosphate + diphosphate [RHEA:21080]
